# Folate biosynthesis - Tumebacillus algifaecis
KEGG pathway tab00790
Organism: Tumebacillus algifaecis (Prokaryotes > Bacteria > Bacilli > Tumebacillus)
Projected from a reference pathway through KEGG orthologs, so not all of it need apply to this organism.
Class: Metabolism > Metabolism of cofactors and vitamins

PreQ1 biosynthesis, GTP => 7-Aminomethyl-7-deazaguanine (module M00988, complete in this genome)
(1) GTP => Formamidopyrimidine nucleoside triphosphate. GTP + H2O <=> Formamidopyrimidine nucleoside triphosphate (R00428, EC 3.5.4.16). Catalysed by GTP cyclohydrolase IA: folE (CIG75_09135).
(2) Formamidopyrimidine nucleoside triphosphate => 2,5-Diaminopyrimidine nucleoside triphosphate. Formamidopyrimidine nucleoside triphosphate + H2O <=> 2,5-Diaminopyrimidine nucleoside triphosphate + Formate (R05046, EC 3.5.4.16). Catalysed by GTP cyclohydrolase IA: folE.
(3) 2,5-Diaminopyrimidine nucleoside triphosphate <=> 2,5-Diamino-6-(5'-triphosphoryl-3',4'-trihydroxy-2'-oxopentyl)-amino-4-oxopyrimidine (R05048, EC 3.5.4.16). Catalysed by GTP cyclohydrolase IA: folE.
(4) 2,5-Diamino-6-(5'-triphosphoryl-3',4'-trihydroxy-2'-oxopentyl)-amino-4-oxopyrimidine => 7,8-Dihydroneopterin 3'-triphosphate. 7,8-Dihydroneopterin 3'-triphosphate + H2O <=> 2,5-Diamino-6-(5'-triphosphoryl-3',4'-trihydroxy-2'-oxopentyl)-amino-4-oxopyrimidine (R04639, EC 3.5.4.16). Catalysed by GTP cyclohydrolase IA: folE.
(5) 7,8-Dihydroneopterin 3'-triphosphate => 6-Carboxy-5,6,7,8-tetrahydropterin. 7,8-Dihydroneopterin 3'-triphosphate + H2O <=> 6-Carboxy-5,6,7,8-tetrahydropterin + Acetaldehyde + Triphosphate (R09959, EC 4.1.2.50). Catalysed by 6-pyruvoyltetrahydropterin/6-carboxytetrahydropterin synthase: queD (CIG75_15920).
(6) 6-Carboxy-5,6,7,8-tetrahydropterin => 7-Carboxy-7-carbaguanine. 6-Carboxy-5,6,7,8-tetrahydropterin <=> 7-Carboxy-7-carbaguanine + Ammonia (R10002, EC 4.3.99.3). Catalysed by 7-carboxy-7-deazaguanine synthase: CIG75_15925.
(7) 7-Carboxy-7-carbaguanine => 7-Cyano-7-carbaguanine. 2 ATP + Ammonia + 7-Carboxy-7-carbaguanine <=> 2 AMP + 2 Diphosphate + 7-Cyano-7-carbaguanine (R09978, EC 6.3.4.20). Catalysed by 7-cyano-7-deazaguanine synthase: queC (CIG75_15930).
(8) 7-Cyano-7-carbaguanine => 7-Aminomethyl-7-carbaguanine. 7-Aminomethyl-7-carbaguanine + 2 NADP+ <=> 7-Cyano-7-carbaguanine + 2 NADPH + 2 H+ (R07605, EC 1.7.1.13). Catalysed by 7-cyano-7-deazaguanine reductase: CIG75_16235.

Molybdenum cofactor biosynthesis, GTP => molybdenum cofactor (module M00880, complete in this genome)
(1) GTP => (8S)-3',8-Cyclo-7,8-dihydroguanosine 5'-triphosphate. GTP + S-Adenosyl-L-methionine + Reduced acceptor <=> (8S)-3',8-Cyclo-7,8-dihydroguanosine 5'-triphosphate + 5'-Deoxyadenosine + L-Methionine + Acceptor (R09394, EC 4.1.99.22). Catalysed by GTP 3',8-cyclase: CIG75_08350.
(2) (8S)-3',8-Cyclo-7,8-dihydroguanosine 5'-triphosphate => Precursor Z. (8S)-3',8-Cyclo-7,8-dihydroguanosine 5'-triphosphate + H2O <=> Precursor Z + Diphosphate (R11372, EC 4.6.1.17). Catalysed by cyclic pyranopterin monophosphate synthase: moaC (CIG75_08355).
(3) Precursor Z => Molybdopterin. Precursor Z + 2 Thiocarboxy-[sulfur-carrier protein] <=> Molybdopterin + 2 Sulfur-carrier protein (R09395, EC 2.8.1.12). Catalysed by MoaE-MoaD fusion protein: CIG75_08345.
(4) Molybdopterin => Adenylated molybdopterin. ATP + Molybdopterin <=> Diphosphate + Adenylated molybdopterin (R09726, EC 2.7.7.75). Catalysed by molybdopterin adenylyltransferase: CIG75_08360.
(5) Adenylated molybdopterin => Molybdoenzyme molybdenum cofactor. Adenylated molybdopterin + Molybdate <=> Molybdoenzyme molybdenum cofactor + AMP + H2O (R09735, EC 2.10.1.1). Catalysed by molybdopterin molybdotransferase: CIG75_18770.

Tetrahydrofolate biosynthesis, GTP => THF (module M00126, partly present)
(1) GTP => Formamidopyrimidine nucleoside triphosphate. Reaction R00428 (folE), as in step 1 of module M00988.
(2) Formamidopyrimidine nucleoside triphosphate => 2,5-Diaminopyrimidine nucleoside triphosphate. Reaction R05046 (folE), as in step 2 of module M00988.
(3) 2,5-Diaminopyrimidine nucleoside triphosphate => 2,5-Diamino-6-(5'-triphosphoryl-3',4'-trihydroxy-2'-oxopentyl)-amino-4-oxopyrimidine. Reaction R05048 (folE), as in step 3 of module M00988.
(4) 2,5-Diamino-6-(5'-triphosphoryl-3',4'-trihydroxy-2'-oxopentyl)-amino-4-oxopyrimidine => 7,8-Dihydroneopterin 3'-triphosphate. Reaction R04639 (folE), as in step 4 of module M00988.
(5) 7,8-Dihydroneopterin 3'-triphosphate => Dihydroneopterin phosphate. Reaction R04638. No gene is listed for this step.
(6) Dihydroneopterin phosphate => 7,8-Dihydroneopterin. Reaction R04621. No gene is listed for this step.
(7) 7,8-Dihydroneopterin => 6-(Hydroxymethyl)-7,8-dihydropterin. 7,8-Dihydroneopterin <=> Glycolaldehyde + 6-(Hydroxymethyl)-7,8-dihydropterin (R03504, EC 4.1.2.25). Catalysed by 7,8-dihydroneopterin aldolase/epimerase/oxygenase: folB (CIG75_20100).
(8) 6-(Hydroxymethyl)-7,8-dihydropterin => 6-Hydroxymethyl-7,8-dihydropterin diphosphate. ATP + 6-(Hydroxymethyl)-7,8-dihydropterin <=> AMP + 6-Hydroxymethyl-7,8-dihydropterin diphosphate (R03503, EC 2.7.6.3). Catalysed by 2-amino-4-hydroxy-6-hydroxymethyldihydropteridine diphosphokinase: folK (CIG75_20095).
(9) From the product of step 7: 6-(Hydroxymethyl)-7,8-dihydropterin => Dihydropteroate. 6-(Hydroxymethyl)-7,8-dihydropterin + 4-Aminobenzoate <=> Dihydropteroate + H2O (R03066, EC 2.5.1.15). Catalysed by dihydropteroate synthase: folP (CIG75_20105).
(10) From the product of step 8: 6-Hydroxymethyl-7,8-dihydropterin diphosphate => Dihydropteroate. 6-Hydroxymethyl-7,8-dihydropterin diphosphate + 4-Aminobenzoate <=> Diphosphate + Dihydropteroate (R03067, EC 2.5.1.15). Catalysed by dihydropteroate synthase: folP.
(11) Dihydropteroate => Dihydrofolate. ATP + Dihydropteroate + L-Glutamate <=> ADP + Orthophosphate + Dihydrofolate (R02237, EC 6.3.2.12, 6.3.2.17). Catalysed by dihydrofolate synthase / folylpolyglutamate synthase: CIG75_08025.
(12) Dihydrofolate <=> Tetrahydrofolate. Reaction R00936 or R00939. No gene is listed for this step.

Further reactions
* GTP => 2,5-Diamino-6-(5-phospho-D-ribosylamino)pyrimidin-4(3H)-one. GTP + 4 H2O <=> Formate + 2,5-Diamino-6-(5-phospho-D-ribosylamino)pyrimidin-4(3H)-one + 2 Orthophosphate (R00425, EC 3.5.4.25). Catalysed by GTP cyclohydrolase II: CIG75_14935; 3,4-dihydroxy 2-butanone 4-phosphate synthase / GTP cyclohydrolase II: CIG75_03685, ribB (CIG75_08770).
* 7,8-Dihydroneopterin 3'-triphosphate => 6-Pyruvoyltetrahydropterin. 7,8-Dihydroneopterin 3'-triphosphate <=> 6-Pyruvoyltetrahydropterin + Triphosphate (R04286, EC 4.2.3.12). Catalysed by 6-pyruvoyltetrahydropterin/6-carboxytetrahydropterin synthase: queD.
* 7,8-Dihydroneopterin => 7,8-Dihydroxanthopterin. 7,8-Dihydroneopterin + Oxygen <=> 7,8-Dihydroxanthopterin + Formate + Glycolaldehyde (R11037, EC 1.13.11.81). Catalysed by 7,8-dihydroneopterin aldolase/epimerase/oxygenase: folB.
* 7,8-Dihydroneopterin <=> 7,8-Dihydromonapterin (R11073, EC 5.1.99.8). Catalysed by 7,8-dihydroneopterin aldolase/epimerase/oxygenase: folB.
* Tetrahydrofolate <=> THF-L-glutamate. ATP + Tetrahydrofolate + L-Glutamate <=> ADP + Orthophosphate + THF-L-glutamate (R00942, EC 6.3.2.17). Catalysed by dihydrofolate synthase / folylpolyglutamate synthase: CIG75_08025.
* Tetrahydrobiopterin => 4a-Hydroxytetrahydrobiopterin. L-Phenylalanine + Tetrahydrobiopterin + Oxygen <=> L-Tyrosine + 4a-Hydroxytetrahydrobiopterin (R07211, EC 1.14.16.1). Catalysed by phenylalanine-4-hydroxylase: CIG75_16730.
* Molybdoenzyme molybdenum cofactor => Guanylyl molybdenum cofactor. Molybdoenzyme molybdenum cofactor + GTP <=> Guanylyl molybdenum cofactor + Diphosphate (R11581, EC 2.7.7.77). Catalysed by molybdenum cofactor guanylyltransferase: CIG75_18785.
* Chorismate => 4-Amino-4-deoxychorismate. Chorismate + 2 L-Glutamine + H2O <=> 4-Amino-4-deoxychorismate + 2 L-Glutamate + Ammonia (R12939, EC 2.6.1.123). Catalysed by 4-amino-4-deoxychorismate synthase (2-amino-4-deoxychorismate-forming) component II: CIG75_14490; 4-amino-4-deoxychorismate synthase (2-amino-4-deoxychorismate-forming) component I: pabB (CIG75_14495).
* THF-polyglutamate <=> THF-polyglutamate. ATP + THF-polyglutamate(n) + L-Glutamate <=> ADP + Orthophosphate + THF-polyglutamate(n+1) (R04241, EC 6.3.2.17). Catalysed by dihydrofolate synthase / folylpolyglutamate synthase: CIG75_08025.

Modules complete in this genome
* Molybdenum cofactor biosynthesis, GTP => molybdenum cofactor (M00880)
* PreQ1 biosynthesis, GTP => 7-Aminomethyl-7-deazaguanine (M00988)
